One carbon pool by folate - Geomonas subterranea
KEGG pathway gsub00670
Organism: Geomonas subterranea (Prokaryotes > Bacteria > Thermodesulfobacteriota > Geomonas)
Projected from a reference pathway through KEGG orthologs, so not all of it need apply to this organism.
Class: Metabolism > Metabolism of cofactors and vitamins

C1-unit interconversion, prokaryotes (module M00140, partly present)
1. Tetrahydrofolate <=> 5,10-Methylenetetrahydrofolate. 5,10-Methylenetetrahydrofolate + Glycine + H2O <=> Tetrahydrofolate + L-Serine (R00945, EC 2.1.2.1). Catalysed by glycine hydroxymethyltransferase: KP001_10360.
2. 5,10-Methylenetetrahydrofolate <=> 5,10-Methenyltetrahydrofolate. 5,10-Methylenetetrahydrofolate + NADP+ <=> 5,10-Methenyltetrahydrofolate + NADPH (R01220, EC 1.5.1.5). Catalysed by methylenetetrahydrofolate dehydrogenase (NADP+) / methenyltetrahydrofolate cyclohydrolase: folD (KP001_02510), KP001_09410.
3. 5,10-Methenyltetrahydrofolate <=> 10-Formyltetrahydrofolate. 5,10-Methenyltetrahydrofolate + H2O <=> 10-Formyltetrahydrofolate + H+ (R01655, EC 3.5.4.9). Catalysed by methylenetetrahydrofolate dehydrogenase (NADP+) / methenyltetrahydrofolate cyclohydrolase: folD, KP001_09410.
4. 10-Formyltetrahydrofolate <=> Tetrahydrofolate. Reaction R00943. No gene is listed for this step.

Further reactions
5-Methyltetrahydrofolate <=> Tetrahydrofolate. 5-Methyltetrahydrofolate + L-Homocysteine <=> Tetrahydrofolate + L-Methionine (R00946, EC 2.1.1.13). Catalysed by 5-methyltetrahydrofolate--homocysteine methyltransferase: KP001_15080; methionine synthase / methylenetetrahydrofolate reductase (NADH): KP001_13145.
Tetrahydrofolate <=> 5,10-Methylenetetrahydrofolate. [Protein]-S8-aminomethyldihydrolipoyllysine + Tetrahydrofolate <=> Dihydrolipoylprotein + 5,10-Methylenetetrahydrofolate + Ammonia (R04125, EC 2.1.2.10). Catalysed by glycine cleavage system T protein (aminomethyltransferase): gcvT (KP001_14345).
Dihydrofolate <=> Tetrahydrofolate. Tetrahydrofolate + NAD+ <=> Dihydrofolate + NADH + H+ (R00936, EC 1.5.1.3). Catalysed by dihydrofolate reductase: KP001_08665.
Dihydrofolate <=> Tetrahydrofolate. Tetrahydrofolate + NADP+ <=> Dihydrofolate + NADPH + H+ (R00939, EC 1.5.1.3). Catalysed by dihydrofolate reductase: KP001_08665.
5,10-Methylenetetrahydrofolate <=> Tetrahydrofolate. 5,10-Methylenetetrahydrofolate + dUMP + NADPH + H+ <=> Tetrahydrofolate + dTMP + NADP+ (R06613, EC 2.1.1.148). Catalysed by thymidylate synthase (FAD): thyX (KP001_18530).
5,10-Methylenetetrahydrofolate => 5-Methyltetrahydrofolate. 5-Methyltetrahydrofolate + NAD+ <=> 5,10-Methylenetetrahydrofolate + NADH + H+ (R07168, EC 1.5.1.54). Catalysed by methylenetetrahydrofolate reductase (NADH): KP001_11395; methionine synthase / methylenetetrahydrofolate reductase (NADH): KP001_13145.
5,10-Methenyltetrahydrofolate => Folinic acid. Folinic acid <=> 5,10-Methenyltetrahydrofolate + H2O (R02300, EC 2.1.2.10). Catalysed by glycine cleavage system T protein (aminomethyltransferase): gcvT.
Folinic acid => 5,10-Methenyltetrahydrofolate. ATP + Folinic acid + H+ <=> ADP + Orthophosphate + 5,10-Methenyltetrahydrofolate (R02301, EC 6.3.3.2). Catalysed by 5-formyltetrahydrofolate cyclo-ligase: KP001_20825.
5,10-Methenyltetrahydrofolate => Tetrahydrofolate. 5'-Phosphoribosylglycinamide + 5,10-Methenyltetrahydrofolate + H2O <=> 5'-Phosphoribosyl-N-formylglycinamide + Tetrahydrofolate (R04326, EC 2.1.2.2). Catalysed by phosphoribosylglycinamide formyltransferase 1: purN (KP001_04245).
10-Formyltetrahydrofolate => Tetrahydrofolate. L-Methionyl-tRNA + 10-Formyltetrahydrofolate <=> Tetrahydrofolate + N-Formylmethionyl-tRNA (R03940, EC 2.1.2.9). Catalysed by methionyl-tRNA formyltransferase: fmt (KP001_13035).
10-Formyltetrahydrofolate <=> Tetrahydrofolate. 10-Formyltetrahydrofolate + 5'-Phosphoribosylglycinamide <=> Tetrahydrofolate + 5'-Phosphoribosyl-N-formylglycinamide (R04325, EC 2.1.2.2). Catalysed by phosphoribosylglycinamide formyltransferase 1: purN.
10-Formyltetrahydrofolate <=> Tetrahydrofolate. 10-Formyltetrahydrofolate + 1-(5'-Phosphoribosyl)-5-amino-4-imidazolecarboxamide <=> Tetrahydrofolate + 1-(5'-Phosphoribosyl)-5-formamido-4-imidazolecarboxamide (R04560, EC 2.1.2.3). Catalysed by phosphoribosylaminoimidazolecarboxamide formyltransferase / IMP cyclohydrolase: purH (KP001_19595).
Folate => Tetrahydrofolate. Tetrahydrofolate + 2 NAD+ <=> Folate + 2 NADH + 2 H+ (R00937, EC 1.5.1.3). Catalysed by dihydrofolate reductase: KP001_08665.
Folate => Tetrahydrofolate. Tetrahydrofolate + 2 NADP+ <=> Folate + 2 NADPH + 2 H+ (R00940, EC 1.5.1.3). Catalysed by dihydrofolate reductase: KP001_08665.
Folate <=> Dihydrofolate. Dihydrofolate + NAD+ <=> Folate + NADH + H+ (R02235, EC 1.5.1.3). Catalysed by dihydrofolate reductase: KP001_08665.
Folate <=> Dihydrofolate. Dihydrofolate + NADP+ <=> Folate + NADPH + H+ (R02236, EC 1.5.1.3). Catalysed by dihydrofolate reductase: KP001_08665.

Compounds on the reference map, across all species
ATP; S-Adenosyl-L-methionine; S-Adenosyl-L-homocysteine; Glycine; L-Serine; L-Methionine; L-Cysteine; Tetrahydrofolate; Choline; 5,10-Methylenetetrahydrofolate; L-Homocysteine; Adenosine; Sarcosine; 10-Formyltetrahydrofolate; dTMP; dUMP; Dihydrofolate; 5-Methyltetrahydrofolate; 5,10-Methenyltetrahydrofolate; Folate; Betaine aldehyde; 5-Formiminotetrahydrofolate; Betaine; N,N-Dimethylglycine; L-Cystathionine; Folinic acid

Modules complete in this genome
Glycine cleavage system (M00621)

Related pathways
Glycine, serine and threonine metabolism; Cysteine and methionine metabolism; Folate biosynthesis
